Organism: Legionella antarctica. Proteins placed by automatic annotation (unreviewed entries).

Sub-pathway: L-serine from 3-phospho-D-glycerate
Step 1 of 3: phosphoglycerate dehydrogenase (EC 1.1.1.95); 2-oxoglutarate reductase (EC 1.1.1.399). Genes: TUM19329_33520 (A0A6F8T966)
  (2R)-3-phosphoglycerate + NAD(+) = 3-phosphooxypyruvate + NADH + H(+) [RHEA:12641]
  (R)-2-hydroxyglutarate + NAD(+) = 2-oxoglutarate + NADH + H(+) [RHEA:49612]
Step 2 of 3: phosphoserine transaminase (EC 2.6.1.52). Genes: serC (TUM19329_17250, A0A6F8T3V2)
  O-phospho-L-serine + 2-oxoglutarate = 3-phosphooxypyruvate + L-glutamate [RHEA:14329]
  4-(phosphooxy)-L-threonine + 2-oxoglutarate = (R)-3-hydroxy-2-oxo-4-phosphooxybutanoate + L-glutamate [RHEA:16573]

Pathway: L-serine biosynthesis (amino-acid biosynthesis) in Legionella antarctica.
